Steroid degradation - Citrobacter sedlakii
KEGG pathway csed00984
Organism: Citrobacter sedlakii (Prokaryotes > Bacteria > Enterobacteria > Citrobacter)
Projected from a reference pathway through KEGG orthologs, so not all of it need apply to this organism.
Class: Metabolism > Xenobiotics biodegradation and metabolism

## Reactions
* 3-[(3aS,4S,5R,7aS)-5-Hydroxy-7a-methyl-1-oxooctahydro-1H-inden-4-yl]-3-oxopropanoyl-CoA => Acetyl-CoA + (3aS,4S,5R,7aS)-5-Hydroxy-7a-methyl-1-oxooctahydro-1H-indene-4-carboxyl-CoA. 3-[(3aS,4S,5R,7aS)-5-Hydroxy-7a-methyl-1-oxooctahydro-1H-inden-4-yl]-3-oxopropanoyl-CoA + CoA <=> (3aS,4S,5R,7aS)-5-Hydroxy-7a-methyl-1-oxooctahydro-1H-indene-4-carboxyl-CoA + Acetyl-CoA (R13479, EC 2.3.1.16). Catalysed by acetyl-CoA acyltransferase: fadI (JY391_07160), fadA (JY391_21860).
* 9-Carboxy-6-methyl-3,7-dioxononanoyl-CoA => Acetyl-CoA + 7-Carboxy-4-methyl-5-oxoheptanoyl-CoA. 9-Carboxy-6-methyl-3,7-dioxononanoyl-CoA + CoA <=> 7-Carboxy-4-methyl-5-oxoheptanoyl-CoA + Acetyl-CoA (R13483, EC 2.3.1.16). Catalysed by acetyl-CoA acyltransferase: fadI, fadA.
* 3,24-Dioxocholest-4-en-26-oyl-CoA => Propanoyl-CoA + 3-Oxochol-4-en-24-oyl-CoA. 3,24-Dioxocholest-4-en-26-oyl-CoA + CoA <=> 3-Oxochol-4-en-24-oyl-CoA + Propanoyl-CoA (R13467, EC 2.3.1.16). Catalysed by acetyl-CoA acyltransferase: fadI, fadA.
* 3,22-Dioxochol-4-en-24-oyl-CoA => Acetyl-CoA + 3-Oxopregnene-20-carboxyl-CoA. 3,22-Dioxochol-4-en-24-oyl-CoA + CoA <=> 3-Oxopregnene-20-carboxyl-CoA + Acetyl-CoA (R13471, EC 2.3.1.16). Catalysed by acetyl-CoA acyltransferase: fadI, fadA.
